S-adenosyl-L-methionine biosynthesis in Komagataella pastoris

Class: Amino-acid biosynthesis. Proteins placed by automatic annotation (unreviewed entries).

Sub-pathway: S-adenosyl-L-methionine from L-methionine
Step 1 of 1: methionine adenosyltransferase (EC 2.5.1.6). Genes: SAM2 (ATY40_BA7503637, A0A1B2JEC7)
  L-methionine + ATP + H2O = S-adenosyl-L-methionine + phosphate + diphosphate [RHEA:21080]
